Organism: Mumia flava. Proteins placed by automatic annotation (unreviewed entries).

Sub-pathway: (S)-allantoin from urate
Step 1 of 3: factor independent urate hydroxylase (EC 1.7.3.3). Genes: CLV56_2464 (A0A0B2BF29)
  urate + O2 + H2O = 5-hydroxyisourate + H2O2 [RHEA:21368]

Pathway: urate degradation (purine metabolism) in Mumia flava.
